L-histidine biosynthesis in Streptomyces seoulensis

Class: Amino-acid biosynthesis. Proteins placed by automatic annotation (unreviewed entries).

Sub-pathway: L-histidine from 5-phospho-alpha-D-ribose 1-diphosphate
Step 1 of 9: ATP phosphoribosyltransferase (EC 2.4.2.17). Genes: hisG (D0Z67_04125, A0A4P6TQG9)
  1-(5-phospho-beta-D-ribosyl)-ATP + diphosphate = 5-phospho-alpha-D-ribose 1-diphosphate + ATP [RHEA:18473]
Step 2 of 9: phosphoribosyl-ATP diphosphatase (EC 3.6.1.31). Genes: hisE (D0Z67_04130, A0A4P6TQR2)
  1-(5-phospho-beta-D-ribosyl)-ATP + H2O = 1-(5-phospho-beta-D-ribosyl)-5'-AMP + diphosphate + H(+) [RHEA:22828]
Step 3 of 9: phosphoribosyl-AMP cyclohydrolase (EC 3.5.4.19); phosphoribosyl-ATP diphosphatase (EC 3.6.1.31). Genes: hisI (D0Z67_07045, A0A4P6U4D4)
  1-(5-phospho-beta-D-ribosyl)-5'-AMP + H2O = 1-(5-phospho-beta-D-ribosyl)-5-[(5-phospho-beta-D-ribosylamino)methylideneamino]imidazole-4-carboxamide [RHEA:20049]
  1-(5-phospho-beta-D-ribosyl)-ATP + H2O = 1-(5-phospho-beta-D-ribosyl)-5'-AMP + diphosphate + H(+) [RHEA:22828]
Step 4 of 9: 1-(5-phosphoribosyl)-5-[(5-phosphoribosylamino)methylideneamino]imidazole-4-carboxamide isomerase (EC 5.3.1.16); phosphoribosylanthranilate isomerase (EC 5.3.1.24). Genes: priA (D0Z67_07075, A0A4P6TUU9)
  1-(5-phospho-beta-D-ribosyl)-5-[(5-phospho-beta-D-ribosylamino)methylideneamino]imidazole-4-carboxamide = 5-[(5-phospho-1-deoxy-D-ribulos-1-ylimino)methylamino]-1-(5-phospho-beta-D-ribosyl)imidazole-4-carboxamide [RHEA:15469]
  N-(5-phospho-beta-D-ribosyl)anthranilate = 1-(2-carboxyphenylamino)-1-deoxy-D-ribulose 5-phosphate [RHEA:21540]
Step 5 of 9: imidazole glycerol-phosphate synthase (EC 4.3.2.10). Genes: hisF (D0Z67_07065, A0A4P6TRW0)
  5-[(5-phospho-1-deoxy-D-ribulos-1-ylimino)methylamino]-1-(5-phospho-beta-D-ribosyl)imidazole-4-carboxamide + L-glutamine = D-erythro-1-(imidazol-4-yl)glycerol 3-phosphate + 5-amino-1-(5-phospho-beta-D-ribosyl)imidazole-4-carboxamide + L-glutamate + H(+) [RHEA:24793]
Step 5 of 9: imidazole glycerol-phosphate synthase (EC 4.3.2.10); glutaminase (EC 3.5.1.2). Genes: hisH (D0Z67_07080, A0A4P6TTR7)
  5-[(5-phospho-1-deoxy-D-ribulos-1-ylimino)methylamino]-1-(5-phospho-beta-D-ribosyl)imidazole-4-carboxamide + L-glutamine = D-erythro-1-(imidazol-4-yl)glycerol 3-phosphate + 5-amino-1-(5-phospho-beta-D-ribosyl)imidazole-4-carboxamide + L-glutamate + H(+) [RHEA:24793]
  L-glutamine + H2O = L-glutamate + NH4(+) [RHEA:15889]
Step 6 of 9: imidazoleglycerol-phosphate dehydratase (EC 4.2.1.19). Genes: hisB (D0Z67_07085, A0A4P6TTR4)
  D-erythro-1-(imidazol-4-yl)glycerol 3-phosphate = 3-(imidazol-4-yl)-2-oxopropyl phosphate + H2O [RHEA:11040]
Step 7 of 9: histidinol-phosphate transaminase (EC 2.6.1.9). Genes: hisC (D0Z67_01830, A0A4P6TRN8), hisC (D0Z67_07090, A0A4P6TU60)
  L-histidinol phosphate + 2-oxoglutarate = 3-(imidazol-4-yl)-2-oxopropyl phosphate + L-glutamate [RHEA:23744]
Step 8 of 9: histidinol-phosphatase (EC 3.1.3.15). Genes: hisN (D0Z67_19465, A0A4P6TZF0)
  L-histidinol phosphate + H2O = L-histidinol + phosphate [RHEA:14465]
Step 9 of 9: histidinol dehydrogenase (EC 1.1.1.23). Genes: hisD (D0Z67_07095, A0A4P6TRR0)
  L-histidinol + 2 NAD(+) + H2O = L-histidine + 2 NADH + 3 H(+) [RHEA:20641]
